EIF5A hypusination in Aegithalos caudatus

Class: Protein modification. Proteins placed by automatic annotation (unreviewed entries).

Member: deoxyhypusine monooxygenase (EC 1.14.99.29). Genes: Dohh (AEGCAU_R03177, A0A850YEK2)
  [eIF5A protein]-deoxyhypusine + AH2 + O2 = [eIF5A protein]-hypusine + A + H2O [RHEA:14101]
